MapMan bin: Protein biosynthesis > ribosome biogenesis > large ribosomal subunit (LSU) > LSU proteome > component RPL17
Species: Amborella trichopoda
Database: MapMan bin assignment (PLAZA 5.0)
Identifier: 17.1.2.1.17
Parent bin: Protein biosynthesis > ribosome biogenesis > large ribosomal subunit (LSU) > LSU proteome

Genes assigned to this bin (6):
ATR0561G023 ATR0561G040 ATR0561G163 ATR0561G200 ATR0561G248 ATR0681G335
